Glycolate biosynthesis in Sinorhizobium glycinis

Class: Organic acid metabolism. Proteins placed by automatic annotation (unreviewed entries).

Sub-pathway: glycolate from 2-phosphoglycolate
Step 1 of 1: phosphoglycolate phosphatase (EC 3.1.3.18). Genes: AU381_15850 (A0A178Y5B9)
  2-phosphoglycolate + H2O = glycolate + phosphate [RHEA:14369]
